MapMan bin: Multi-process regulation > Rop GTPase regulatory system > RopGEF guanine nucleotide exchange activities
Species: Chondrus crispus
Database: MapMan bin assignment (Mercator4 X4, Ensembl Plants 39)
Identifier: 27.4.3
Parent bin: Multi-process regulation > Rop GTPase regulatory system
Child terms with annotated genes: Multi-process regulation > Rop GTPase regulatory system > RopGEF guanine nucleotide exchange activities > PRONE-type exchange factor (1)

Multi-process regulation > Rop GTPase regulatory system > RopGEF guanine nucleotide exchange activities > PRONE-type exchange factor (1):
CHC_T00003971001
